Lysine degradation - Pan troglodytes (chimpanzee)
KEGG pathway ptr00310
Organism: Pan troglodytes (chimpanzee) (Eukaryotes > Animals > Mammals > Primates)
Projected from a reference pathway through KEGG orthologs, so not all of it need apply to this organism.
Class: Metabolism > Amino acid metabolism

## Lysine degradation, lysine => saccharopine => acetoacetyl-CoA (module M00032, complete in this genome)
1) L-Lysine => N6-(L-1,3-Dicarboxypropyl)-L-lysine. N6-(L-1,3-Dicarboxypropyl)-L-lysine + NADP+ + H2O <=> L-Lysine + 2-Oxoglutarate + NADPH + H+ (R00716, EC 1.5.1.8). Catalysed by alpha-aminoadipic semialdehyde synthase: AASS (472493).
2) N6-(L-1,3-Dicarboxypropyl)-L-lysine <=> L-2-Aminoadipate 6-semialdehyde. N6-(L-1,3-Dicarboxypropyl)-L-lysine + NAD+ + H2O <=> L-Glutamate + L-2-Aminoadipate 6-semialdehyde + NADH + H+ (R02313, EC 1.5.1.9). Catalysed by alpha-aminoadipic semialdehyde synthase: AASS.
3) L-2-Aminoadipate 6-semialdehyde => L-2-Aminoadipate. L-2-Aminoadipate 6-semialdehyde + NAD+ + H2O <=> L-2-Aminoadipate + NADH + H+ (R03102, EC 1.2.1.31). Catalysed by aldehyde dehydrogenase family 7 member A1: ALDH7A1 (462033). Alternatively: L-2-Aminoadipate 6-semialdehyde + NADP+ + H2O <=> L-2-Aminoadipate + NADPH + H+ (R03103, EC 1.2.1.31). Catalysed by aldehyde dehydrogenase family 7 member A1: ALDH7A1.
4) L-2-Aminoadipate <=> 2-Oxoadipate. L-2-Aminoadipate + 2-Oxoglutarate <=> 2-Oxoadipate + L-Glutamate (R01939, EC 2.6.1.39). Catalysed by kynurenine/2-aminoadipate aminotransferase: AADAT (461601).
5) 2-Oxoadipate + Enzyme N6-(lipoyl)lysine => [Dihydrolipoyllysine-residue succinyltransferase] S-glutaryldihydrolipoyllysine. 2-Oxoadipate + Enzyme N6-(lipoyl)lysine <=> [Dihydrolipoyllysine-residue succinyltransferase] S-glutaryldihydrolipoyllysine + CO2 (R01940, EC 1.2.4.-). Catalysed by 2-oxoadipate dehydrogenase E1 component: DHTKD1 (736115). Alternatively: 2-Oxoadipate + Thiamin diphosphate <=> 4-Carboxy-1-hydroxybutyryl-ThPP + CO2 (R13166, EC 1.2.4.-). Catalysed by 2-oxoadipate dehydrogenase E1 component: DHTKD1. Then: 4-Carboxy-1-hydroxybutyryl-ThPP + Enzyme N6-(lipoyl)lysine <=> [Dihydrolipoyllysine-residue succinyltransferase] S-glutaryldihydrolipoyllysine + Thiamin diphosphate (R13167, EC 1.2.4.-). Catalysed by 2-oxoadipate dehydrogenase E1 component: DHTKD1.
6) [Dihydrolipoyllysine-residue succinyltransferase] S-glutaryldihydrolipoyllysine => Glutaryl-CoA. Glutaryl-CoA + Enzyme N6-(dihydrolipoyl)lysine <=> CoA + [Dihydrolipoyllysine-residue succinyltransferase] S-glutaryldihydrolipoyllysine (R02571, EC 2.3.1.61). Catalysed by 2-oxoglutarate dehydrogenase E2 component (dihydrolipoamide succinyltransferase): DLST (453039).
* Alternative to steps 5-6: 2-Oxoadipate => Glutaryl-CoA. 2-Oxoadipate + CoA + NAD+ <=> Glutaryl-CoA + CO2 + NADH + H+ (R01933, EC 1.2.1.-). Catalysed by dihydrolipoyl dehydrogenase: DLD (463861); 2-oxoglutarate dehydrogenase E2 component (dihydrolipoamide succinyltransferase): DLST; 2-oxoadipate dehydrogenase E1 component: DHTKD1.
7) New starting compound: Enzyme N6-(dihydrolipoyl)lysine => Enzyme N6-(lipoyl)lysine. Enzyme N6-(dihydrolipoyl)lysine + NAD+ <=> Enzyme N6-(lipoyl)lysine + NADH + H+ (R07618, EC 1.8.1.4). Catalysed by dihydrolipoyl dehydrogenase: DLD.
8) From the product of step 6: Glutaryl-CoA => Crotonoyl-CoA. Glutaryl-CoA + Electron-transferring flavoprotein <=> Crotonoyl-CoA + Reduced electron-transferring flavoprotein + CO2 (R02488, EC 1.3.8.6). Catalysed by glutaryl-CoA dehydrogenase: GCDH (455754).
9) Crotonoyl-CoA => (S)-3-Hydroxybutanoyl-CoA. (S)-3-Hydroxybutanoyl-CoA <=> Crotonoyl-CoA + H2O (R03026, EC 4.2.1.17). Catalysed by enoyl-CoA hydratase: ECHS1 (747936); enoyl-CoA hydratase / 3-hydroxyacyl-CoA dehydrogenase / 3,2-trans-enoyl-CoA isomerase: EHHADH (460996); enoyl-CoA hydratase / long-chain 3-hydroxyacyl-CoA dehydrogenase: HADHA (459079).
10) (S)-3-Hydroxybutanoyl-CoA <=> Acetoacetyl-CoA. (S)-3-Hydroxybutanoyl-CoA + NAD+ <=> Acetoacetyl-CoA + NADH + H+ (R01975, EC 1.1.1.35). Catalysed by 3-hydroxyacyl-CoA dehydrogenase: HADH (461424); enoyl-CoA hydratase / 3-hydroxyacyl-CoA dehydrogenase / 3,2-trans-enoyl-CoA isomerase: EHHADH.

## Further reactions
* Acetoacetyl-CoA => Acetyl-CoA. 2 Acetyl-CoA <=> CoA + Acetoacetyl-CoA (R00238, EC 2.3.1.9). Catalysed by acetyl-CoA C-acetyltransferase: ACAT1 (451528), ACAT2 (741276).
* L-Pipecolate => (S)-2,3,4,5-Tetrahydropyridine-2-carboxylate. L-Pipecolate + Oxygen <=> (S)-2,3,4,5-Tetrahydropyridine-2-carboxylate + Hydrogen peroxide (R02204, EC 1.5.3.7). Catalysed by sarcosine oxidase / L-pipecolate oxidase: PIPOX (454541).
* Protein lysine => Procollagen 5-hydroxy-L-lysine. Protein lysine + 2-Oxoglutarate + Oxygen <=> Procollagen 5-hydroxy-L-lysine + Succinate + CO2 (R03376, EC 1.14.11.4). Catalysed by procollagen-lysine,2-oxoglutarate 5-dioxygenase 1: PLOD1 (457956); procollagen-lysine,2-oxoglutarate 5-dioxygenase 2: PLOD2 (460754); lysyl hydroxylase/galactosyltransferase/glucosyltransferase: PLOD3 (463618).
* Procollagen 5-hydroxy-L-lysine => 5-(D-Galactosyloxy)-L-lysine-procollagen. UDP-alpha-D-galactose + Procollagen 5-hydroxy-L-lysine <=> UDP + 5-(D-Galactosyloxy)-L-lysine-procollagen (R03380, EC 2.4.1.50). Catalysed by collagen beta-1,O-galactosyltransferase: COLGALT1 (455843), COLGALT2 (469611); lysyl hydroxylase/galactosyltransferase/glucosyltransferase: PLOD3.
* L-Hydroxylysine => 5-Phosphooxy-L-lysine. GTP + L-Hydroxylysine <=> GDP + 5-Phosphooxy-L-lysine (R03378, EC 2.7.1.81). Catalysed by hydroxylysine kinase: HYKK (739839).
* 5-Phosphooxy-L-lysine => L-2-Aminoadipate 6-semialdehyde. 5-Phosphooxy-L-lysine + H2O <=> L-2-Aminoadipate 6-semialdehyde + Ammonia + Orthophosphate (R10270, EC 4.2.3.134). Catalysed by 5-phosphonooxy-L-lysine phospho-lyase: PHYKPL (462320).
* Protein lysine => Protein N6-methyl-L-lysine. Protein lysine + S-Adenosyl-L-methionine <=> Protein N6-methyl-L-lysine + S-Adenosyl-L-homocysteine (R03875, EC 2.1.1.354, 2.1.1.355, 2.1.1.356, 2.1.1.357, 2.1.1.359, 2.1.1.360, 2.1.1.361, 2.1.1.364, 2.1.1.367, 2.1.1.370, 2.1.1.371, 2.1.1.60). Catalysed by [histone H3]-lysine9 N-methyltransferase (ecotropic virus integration site 1 protein): MECOM (460837); [histone H3]-lysine4 N-trimethyltransferase ASH1L: ASH1L (107971434); [histone H3]-lysine4 N-trimethyltransferase MLL1: KMT2A (451587); [histone H3]-lysine4 N-trimethyltransferase MLL2: KMT2D (100610362); [histone H3]-lysine4 N-trimethyltransferase MLL3: KMT2C (463875); [histone H3]-lysine4 N-trimethyltransferase MLL5: KMT2E (463640); [histone H3]-lysine9 N-trimethyltransferase SUV39H: SUV39H2 (466014), SUV39H1 (107971148); [histone H3]-lysine9 N-trimethyltransferase EHMT: EHMT2 (462572), EHMT1 (464891); [histone H3]-lysine4 N-trimethyltransferase SETD1: SETD1A (468101), SETD1B (473295); [histone H3]-lysine36 N-trimethyltransferase: SETD2 (460331); [histone H3]-lysine36 N-dimethyltransferase NSD2: NSD2 (461070); [histone H3]-lysine4 N-dimethyltransferase / [histone H3]-lysine27 N-dimethyltransferase: NSD3 (464119); [histone H3]-lysine4/36 N-trimethyltransferase SMYD: SMYD1 (459386), SMYD2 (457729), SMYD3 (457870); [histone H3]-lysine79 N-trimethyltransferase: DOT1L (455566); [histone H4]-lysine20 N-methyltransferase SETD8: KMT5A (452343); [histone H3]-lysine27 N-trimethyltransferase EZH2: EZH2 (745437); [histone H3]-lysine4 N-methyltransferase: SETD7 (737682); [histone H3]-lysine9 N-trimethyltransferase PRDM2: PRDM2 (469125); [histone H3]-lysine36 N-dimethyltransferase SETMAR: SETMAR (470738), 107976692; [histone H3]-lysine4 N-trimethyltransferase MLL4: KMT2B (455959); [histone H3]-lysine36 N-dimethyltransferase NSD1: NSD1 (471754); [histone H3]-lysine27 N-trimethyltransferase EZH1: EZH1 (454697); [histone H3]-lysine9 N-trimethyltransferase SETDB2: SETDB2 (452719); calmodulin-lysine N-methyltransferase: CAMKMT (738212); [histone H4]-lysine20 N-methyltransferase PRDM6: PRDM6 (742318); [histone H3]-lysine4 N-trimethyltransferase PRDM7/9: PRDM9 (461944), PRDM7 (107968713); [histone H3]-lysine9 N-methyltransferase: PRDM16 (457227).
* Protein N6-methyl-L-lysine => Protein N6,N6-dimethyl-L-lysine. S-Adenosyl-L-methionine + Protein N6-methyl-L-lysine <=> S-Adenosyl-L-homocysteine + Protein N6,N6-dimethyl-L-lysine (R04866, EC 2.1.1.354, 2.1.1.355, 2.1.1.356, 2.1.1.357, 2.1.1.359, 2.1.1.360, 2.1.1.362, 2.1.1.370, 2.1.1.371, 2.1.1.60). Catalysed by [histone H3]-lysine4 N-trimethyltransferase ASH1L: ASH1L; [histone H3]-lysine4 N-trimethyltransferase MLL1: KMT2A; [histone H3]-lysine4 N-trimethyltransferase MLL2: KMT2D; [histone H3]-lysine4 N-trimethyltransferase MLL3: KMT2C; [histone H3]-lysine4 N-trimethyltransferase MLL5: KMT2E; [histone H3]-lysine9 N-trimethyltransferase SUV39H: SUV39H2, SUV39H1; [histone H3]-lysine9 N-trimethyltransferase EHMT: EHMT2, EHMT1; [histone H3]-lysine4 N-trimethyltransferase SETD1: SETD1A, SETD1B; [histone H3]-lysine36 N-trimethyltransferase: SETD2; [histone H3]-lysine36 N-dimethyltransferase NSD2: NSD2; [histone H3]-lysine4 N-dimethyltransferase / [histone H3]-lysine27 N-dimethyltransferase: NSD3; [histone H3]-lysine4/36 N-trimethyltransferase SMYD: SMYD1, SMYD2, SMYD3; [histone H3]-lysine79 N-trimethyltransferase: DOT1L; [histone H4]-N-methyl-L-lysine20 N-methyltransferase: KMT5B (451378), KMT5C (735868); [histone H3]-lysine27 N-trimethyltransferase EZH2: EZH2; [histone H3]-lysine9 N-trimethyltransferase PRDM2: PRDM2; [histone H3]-lysine36 N-dimethyltransferase SETMAR: SETMAR, 107976692; [histone H3]-lysine4 N-trimethyltransferase MLL4: KMT2B; [histone H3]-lysine36 N-dimethyltransferase NSD1: NSD1; [histone H3]-lysine27 N-trimethyltransferase EZH1: EZH1; [histone H3]-lysine9 N-trimethyltransferase SETDB2: SETDB2; calmodulin-lysine N-methyltransferase: CAMKMT; [histone H3]-lysine4 N-trimethyltransferase PRDM7/9: PRDM9, PRDM7.
* Protein N6,N6-dimethyl-L-lysine => Protein N6,N6,N6-trimethyl-L-lysine. S-Adenosyl-L-methionine + Protein N6,N6-dimethyl-L-lysine <=> S-Adenosyl-L-homocysteine + Protein N6,N6,N6-trimethyl-L-lysine (R04867, EC 2.1.1.354, 2.1.1.355, 2.1.1.356, 2.1.1.359, 2.1.1.360, 2.1.1.366, 2.1.1.60). Catalysed by [histone H3]-lysine4 N-trimethyltransferase ASH1L: ASH1L; [histone H3]-lysine4 N-trimethyltransferase MLL1: KMT2A; [histone H3]-lysine4 N-trimethyltransferase MLL2: KMT2D; [histone H3]-lysine4 N-trimethyltransferase MLL3: KMT2C; [histone H3]-lysine4 N-trimethyltransferase MLL5: KMT2E; [histone H3]-lysine9 N-trimethyltransferase SUV39H: SUV39H2, SUV39H1; [histone H3]-lysine9 N-trimethyltransferase EHMT: EHMT2, EHMT1; [histone H3]-N6,N6-dimethyl-lysine9 N-methyltransferase: SETDB1 (469481); [histone H3]-lysine4 N-trimethyltransferase SETD1: SETD1A, SETD1B; [histone H3]-lysine36 N-trimethyltransferase: SETD2; [histone H3]-lysine36 N-dimethyltransferase NSD2: NSD2; [histone H3]-lysine4 N-dimethyltransferase / [histone H3]-lysine27 N-dimethyltransferase: NSD3; [histone H3]-lysine4/36 N-trimethyltransferase SMYD: SMYD1, SMYD2, SMYD3; [histone H3]-lysine79 N-trimethyltransferase: DOT1L; [histone H3]-lysine27 N-trimethyltransferase EZH2: EZH2; [histone H3]-lysine9 N-trimethyltransferase PRDM2: PRDM2; [histone H3]-lysine4 N-trimethyltransferase MLL4: KMT2B; [histone H3]-lysine36 N-dimethyltransferase NSD1: NSD1; [histone H3]-lysine27 N-trimethyltransferase EZH1: EZH1; [histone H3]-lysine9 N-trimethyltransferase SETDB2: SETDB2; calmodulin-lysine N-methyltransferase: CAMKMT; [histone H3]-lysine4 N-trimethyltransferase PRDM7/9: PRDM9, PRDM7.
* N6,N6,N6-Trimethyl-L-lysine => (3S)-3-Hydroxy-N6,N6,N6-trimethyl-L-lysine. N6,N6,N6-Trimethyl-L-lysine + 2-Oxoglutarate + Oxygen <=> (3S)-3-Hydroxy-N6,N6,N6-trimethyl-L-lysine + Succinate + CO2 (R03451, EC 1.14.11.8). Catalysed by trimethyllysine dioxygenase: TMLHE (107966584).
* 4-Trimethylammoniobutanal => 4-Trimethylammoniobutanoate. 4-Trimethylammoniobutanal + NAD+ + H2O <=> 4-Trimethylammoniobutanoate + NADH + H+ (R03283, EC 1.2.1.3, 1.2.1.47). Catalysed by aldehyde dehydrogenase (NAD+): ALDH1B1 (464931), ALDH3A2 (454505), ALDH2 (107967644); aldehyde dehydrogenase family 9 member A1: ALDH9A1 (457478); aldehyde dehydrogenase family 7 member A1: ALDH7A1.
* 4-Trimethylammoniobutanoate => Carnitine. 4-Trimethylammoniobutanoate + 2-Oxoglutarate + Oxygen <=> Carnitine + Succinate + CO2 (R02397, EC 1.14.11.1). Catalysed by gamma-butyrobetaine dioxygenase: BBOX1 (466474).

## Modules complete in this genome
* Lysine degradation, lysine => saccharopine => acetoacetyl-CoA (M00032)
